# Protein biosynthesis > ribosome biogenesis > rRNA biosynthesis > ITS1 rRNA removal > assembly factor (BRIX1)

Organism: Cucumis sativus
Source: MapMan bin assignment (MapMan store resource 536)

Genes assigned to this bin (2):
- csav3_5g020630
- csav3_1g039130

Identifier: 17.1.1.8.1
Parent bin: Protein biosynthesis > ribosome biogenesis > rRNA biosynthesis > ITS1 rRNA removal
